AMP biosynthesis via de novo pathway in Solidesulfovibrio carbinolicus

Class: Purine metabolism. Proteins placed by automatic annotation (unreviewed entries).

Sub-pathway: AMP from IMP
Step 1 of 2: adenylosuccinate synthase (EC 6.3.4.4). Genes: purA (C3Y92_18785, A0A4P6HPE7)
  IMP + L-aspartate + GTP = N(6)-(1,2-dicarboxyethyl)-AMP + GDP + phosphate + 2 H(+) [RHEA:15753]
Step 2 of 2: adenylosuccinate lyase (EC 4.3.2.2). Genes: C3Y92_19930 (A0A4P6HRR1)
  N(6)-(1,2-dicarboxyethyl)-AMP = fumarate + AMP [RHEA:16853]
  (2S)-2-[5-amino-1-(5-phospho-beta-D-ribosyl)imidazole-4-carboxamido]succinate = 5-amino-1-(5-phospho-beta-D-ribosyl)imidazole-4-carboxamide + fumarate [RHEA:23920]
